UDP-N-acetyl-alpha-D-glucosamine biosynthesis in Salmonella bongori serovar 66:z41:- str. SA19983605

Class: Nucleotide-sugar biosynthesis. Proteins placed by automatic annotation (unreviewed entries).

Sub-pathway: UDP-N-acetyl-alpha-D-glucosamine from N-acetyl-alpha-D-glucosamine 1-phosphate
Step 1 of 1: UDP-N-acetylglucosamine diphosphorylase (EC 2.7.7.23); glucosamine-1-phosphate N-acetyltransferase (EC 2.3.1.157). Genes: glmU (LFZ56_21860, A0A248KEE5)
  N-acetyl-alpha-D-glucosamine 1-phosphate + UTP + H(+) = UDP-N-acetyl-alpha-D-glucosamine + diphosphate [RHEA:13509]
  alpha-D-glucosamine 1-phosphate + acetyl-CoA = N-acetyl-alpha-D-glucosamine 1-phosphate + CoA + H(+) [RHEA:13725]
